EMBL GEMs Oceanibaculum indicum P24: Glycerophospholipid metabolism
Organism: Oceanibaculum indicum P24
119 reactions and 20 genes.
The model file names no subsystems; reactions are grouped by the subsystem or pathway that their identifiers have in BiGG, VMH, KEGG or MetaCyc, so a group may be only a fragment of its pathway.

1. Acyl-(acyl carrier protein):phosphate acyltransferase (C12:0)
   Dodecanoyl-ACP (n-C12:0ACP) + H+ + Phosphate => Acyl carrier protein + Dodecanoly-phosphate (n-C12:0)  (cytosol)
   Genes: WP_040706607.1 or (WP_008943443.1 and WP_040706607.1)

2. Acyl-phosphate:glycerol-3-phosphate acyltransferase (C12:0)
   Dodecanoly-phosphate (n-C12:0) + Glycerol 3-phosphate => 1-dodecanoyl-sn-glycerol 3-phosphate + H+ + Phosphate  (cytosol)
   Genes: WP_008945968.1

3. 1-tetradecanoyl-sn-glycerol 3-phosphate O-acyltransferase (n-C12:0), EC 2.3.1.51
   1-dodecanoyl-sn-glycerol 3-phosphate + Dodecanoyl-ACP (n-C12:0ACP) => Acyl carrier protein + 1,2-didodecanoyl-sn-glycerol 3-phosphate  (cytosol)
   Genes: WP_008943925.1

4. CDP-diacylglycerol synthetase (n-C12:0), EC 2.7.7.41
   CTP + H+ + 1,2-didodecanoyl-sn-glycerol 3-phosphate => CDP-1,2-didodecanoylglycerol + Diphosphate  (cytosol)
   Genes: WP_083859690.1

5. Phosphatidylglycerol synthase (n-C12:0), EC 2.7.8.5
   CDP-1,2-didodecanoylglycerol + Glycerol 3-phosphate => CMP + H+ + Phosphatidylglycerophosphate (didodecanoyl, n-C12:0)  (cytosol)
   Genes: WP_008943470.1 or WP_008945317.1

6. Phosphatidylglycerol phosphate phosphatase (n-C14:0), EC 3.1.3.27
   H2O + Phosphatidylglycerophosphate (didodecanoyl, n-C12:0) => Phosphatidylglycerol (didodecanoyl, n-C12:0) + Phosphate  (cytosol)
   Genes: WP_008943583.1

7. Phosphatidylserine syntase (n-C12:0), EC 2.7.8.8
   CDP-1,2-didodecanoylglycerol + L-Serine => CMP + H+ + Phosphatidylserine (didodecanoyl, n-C12:0)  (cytosol)

8. Phosphatidylserine decarboxylase (n-C12:0), EC 4.1.1.65
   H+ + Phosphatidylserine (didodecanoyl, n-C12:0) => CO2 + Phosphatidylethanolamine (didodecanoyl, n-C12:0)  (cytosol)
   Genes: WP_040707394.1

9. Acylphosphatase (C12:0)
   Dodecanoly-phosphate (n-C12:0) + H2O => Dodecanoate (n-C12:0) + 2 H+ + Phosphate  (cytosol)
   Genes: WP_008945982.1

10. Acyl-(acyl carrier protein):phosphate acyltransferase (C14:0)
   H+ + Myristoyl-ACP (n-C14:0ACP) + Phosphate => Acyl carrier protein + Tetradecanoyl-phosphate (n-C14:0)  (cytosol)
   Genes: WP_040706607.1 or (WP_008943443.1 and WP_040706607.1)

11. Acyl-phosphate:glycerol-3-phosphate acyltransferase (C14:0)
   Glycerol 3-phosphate + Tetradecanoyl-phosphate (n-C14:0) => 1-tetradecanoyl-sn-glycerol 3-phosphate + H+ + Phosphate  (cytosol)
   Genes: WP_008945968.1

12. 1-tetradecanoyl-sn-glycerol 3-phosphate O-acyltransferase (n-C14:0), EC 2.3.1.51
   1-tetradecanoyl-sn-glycerol 3-phosphate + Myristoyl-ACP (n-C14:0ACP) => Acyl carrier protein + 1,2-ditetradecanoyl-sn-glycerol 3-phosphate  (cytosol)
   Genes: WP_008943925.1

13. CDP-diacylglycerol synthetase (n-C14:0), EC 2.7.7.41
   CTP + H+ + 1,2-ditetradecanoyl-sn-glycerol 3-phosphate => CDP-1,2-ditetradecanoylglycerol + Diphosphate  (cytosol)
   Genes: WP_083859690.1

14. Phosphatidylglycerol synthase (n-C14:0)
   CDP-1,2-ditetradecanoylglycerol + Glycerol 3-phosphate => CMP + H+ + Phosphatidylglycerophosphate (ditetradecanoyl, n-C14:0)  (cytosol)
   Genes: WP_008943470.1 or WP_008945317.1

15. Phosphatidylglycerol phosphate phosphatase (n-C14:0)
   H2O + Phosphatidylglycerophosphate (ditetradecanoyl, n-C14:0) => Phosphatidylglycerol (ditetradecanoyl, n-C14:0) + Phosphate  (cytosol)
   Genes: WP_008943583.1

16. Phosphatidylserine syntase (n-C14:0)
   CDP-1,2-ditetradecanoylglycerol + L-Serine => CMP + H+ + Phosphatidylserine (ditetradecanoyl, n-C14:0)  (cytosol)

17. Phosphatidylserine decarboxylase (n-C14:0)
   H+ + Phosphatidylserine (ditetradecanoyl, n-C14:0) => CO2 + Phosphatidylethanolamine (ditetradecanoyl, n-C14:0)  (cytosol)
   Genes: WP_040707394.1

18. Acylphosphatase (C14:0)
   H2O + Tetradecanoyl-phosphate (n-C14:0) => 2 H+ + Phosphate + Tetradecanoate (n-C14:0)  (cytosol)
   Genes: WP_008945982.1

19. Acyl-(acyl carrier protein):phosphate acyltransferase (C14:1)
   H+ + Phosphate + Cis-tetradec-7-enoyl-[acyl-carrier protein] (n-C14:1) => Acyl carrier protein + Tetradecanoyl-phosphate (n-C14:1)  (cytosol)
   Genes: WP_040706607.1 or (WP_008943443.1 and WP_040706607.1)

20. Acyl-phosphate:glycerol-3-phosphate acyltransferase (C14:1)
   Glycerol 3-phosphate + Tetradecanoyl-phosphate (n-C14:1) => 1-tetradec-7-enoyl-sn-glycerol 3-phosphate + H+ + Phosphate  (cytosol)
   Genes: WP_008945968.1

21. 1-tetradec-7-enoyl-sn-glycerol 3-phosphate O-acyltransferase (n-C14:1), EC 2.3.1.51
   1-tetradec-7-enoyl-sn-glycerol 3-phosphate + Cis-tetradec-7-enoyl-[acyl-carrier protein] (n-C14:1) => Acyl carrier protein + 1,2-ditetradec-7-enoyl-sn-glycerol 3-phosphate  (cytosol)
   Genes: WP_008943925.1

22. CDP-diacylglycerol synthetase (n-C14:1), EC 2.7.7.41
   CTP + H+ + 1,2-ditetradec-7-enoyl-sn-glycerol 3-phosphate => CDP-1,2-ditetradec-7-enoylglycerol + Diphosphate  (cytosol)
   Genes: WP_083859690.1

23. Phosphatidylglycerol synthase (n-C14:1)
   CDP-1,2-ditetradec-7-enoylglycerol + Glycerol 3-phosphate => CMP + H+ + Phosphatidylglycerophosphate (ditetradec-7-enoyl, n-C14:1)  (cytosol)
   Genes: WP_008943470.1 or WP_008945317.1

24. Phosphatidylglycerol phosphate phosphatase (n-C14:1)
   H2O + Phosphatidylglycerophosphate (ditetradec-7-enoyl, n-C14:1) => Phosphatidylglycerol (ditetradec-7-enoyl, n-C14:1) + Phosphate  (cytosol)
   Genes: WP_008943583.1

25. Acylphosphatase (C14:1)
   H2O + Tetradecanoyl-phosphate (n-C14:1) => 2 H+ + Phosphate + Tetradecenoate (n-C14:1)  (cytosol)
   Genes: WP_008945982.1

26. 2-acyl-glycerophospho-ethanolamine acyltransferase (n-C14:1)
   2-Acyl-sn-glycero-3-phosphoethanolamine (n-C14:1) + ATP + Tetradecenoate (n-C14:1) => AMP + Phosphatidylethanolamine (ditetradec-7-enoyl, n-C14:1) + Diphosphate  (cytosol)
   Genes: WP_008943421.1

27. Acyl-(acyl carrier protein):phosphate acyltransferase (C16:0)
   H+ + Palmitoyl-ACP (n-C16:0ACP) + Phosphate => Acyl carrier protein + Hexadecanoyl-phosphate (n-C16:0)  (cytosol)
   Genes: WP_040706607.1 or (WP_008943443.1 and WP_040706607.1)

28. Acyl-phosphate:glycerol-3-phosphate acyltransferase (C16:0)
   Glycerol 3-phosphate + Hexadecanoyl-phosphate (n-C16:0) => 1-hexadecanoyl-sn-glycerol 3-phosphate + H+ + Phosphate  (cytosol)
   Genes: WP_008945968.1

29. 1-hexadecanoyl-sn-glycerol 3-phosphate O-acyltransferase (n-C16:0), EC 2.3.1.51
   1-hexadecanoyl-sn-glycerol 3-phosphate + Palmitoyl-ACP (n-C16:0ACP) => Acyl carrier protein + 1,2-dihexadecanoyl-sn-glycerol 3-phosphate  (cytosol)
   Genes: WP_008943094.1 or WP_008943925.1

30. CDP-diacylglycerol synthetase (n-C16:0), EC 2.7.7.41
   CTP + H+ + 1,2-dihexadecanoyl-sn-glycerol 3-phosphate => CDP-1,2-dihexadecanoylglycerol + Diphosphate  (cytosol)
   Genes: WP_083859690.1

31. Phosphatidylglycerol synthase (n-C16:0), EC 2.7.8.5
   CDP-1,2-dihexadecanoylglycerol + Glycerol 3-phosphate => CMP + H+ + Phosphatidylglycerophosphate (dihexadecanoyl, n-C16:0)  (cytosol)
   Genes: WP_008943470.1 or WP_008945317.1

32. Phosphatidylglycerol phosphate phosphatase (n-C16:0), EC 3.1.3.27
   H2O + Phosphatidylglycerophosphate (dihexadecanoyl, n-C16:0) => Phosphatidylglycerol (dihexadecanoyl, n-C16:0) + Phosphate  (cytosol)
   Genes: WP_008943583.1

33. Phosphatidylserine syntase (n-C16:0), EC 2.7.8.8
   CDP-1,2-dihexadecanoylglycerol + L-Serine => CMP + H+ + Phosphatidylserine (dihexadecanoyl, n-C16:0)  (cytosol)
   Genes: WP_008944832.1

34. Phosphatidylserine decarboxylase (n-C16:0), EC 4.1.1.65
   H+ + Phosphatidylserine (dihexadecanoyl, n-C16:0) => CO2 + Phosphatidylethanolamine (dihexadecanoyl, n-C16:0)  (cytosol)
   Genes: WP_040707394.1

35. Acylphosphatase (C16:0)
   H2O + Hexadecanoyl-phosphate (n-C16:0) => 2 H+ + Hexadecanoate (n-C16:0) + Phosphate  (cytosol)
   Genes: WP_008945982.1

36. 2-acyl-glycerophospho-ethanolamine acyltransferase (n-C16:0), EC 2.3.1.40
   2-Acyl-sn-glycero-3-phosphoethanolamine (n-C16:0) + ATP + Hexadecanoate (n-C16:0) => AMP + Phosphatidylethanolamine (dihexadecanoyl, n-C16:0) + Diphosphate  (cytosol)
   Genes: WP_008943421.1

37. Acyl-(acyl carrier protein):phosphate acyltransferase (C16:1)
   H+ + Cis-hexadec-9-enoyl-[acyl-carrier protein] (n-C16:1) + Phosphate => Acyl carrier protein + Hexadecanoyl-phosphate (n-C16:1)  (cytosol)
   Genes: WP_040706607.1 or (WP_008943443.1 and WP_040706607.1)

38. Acyl-phosphate:glycerol-3-phosphate acyltransferase (C16:1)
   Glycerol 3-phosphate + Hexadecanoyl-phosphate (n-C16:1) => 1-hexadec-9-enoyl-sn-glycerol 3-phosphate + H+ + Phosphate  (cytosol)
   Genes: WP_008945968.1

39. 1-hexadec-7-enoyl-sn-glycerol 3-phosphate O-acyltransferase (n-C16:1), EC 2.3.1.51
   1-hexadec-9-enoyl-sn-glycerol 3-phosphate + Cis-hexadec-9-enoyl-[acyl-carrier protein] (n-C16:1) => Acyl carrier protein + 1,2-dihexadec-9-enoyl-sn-glycerol 3-phosphate  (cytosol)
   Genes: WP_008943925.1

40. CDP-diacylglycerol synthetase (n-C16:1), EC 2.7.7.41
   CTP + H+ + 1,2-dihexadec-9-enoyl-sn-glycerol 3-phosphate => CDP-1,2-dihexadec-9-enoylglycerol + Diphosphate  (cytosol)
   Genes: WP_083859690.1

41. Phosphatidylglycerol synthase (n-C16:1), EC 2.7.8.5
   CDP-1,2-dihexadec-9-enoylglycerol + Glycerol 3-phosphate => CMP + H+ + Phosphatidylglycerophosphate (dihexadec-9-enoyl, n-C16:1)  (cytosol)
   Genes: WP_008943470.1 or WP_008945317.1

42. Phosphatidylglycerol phosphate phosphatase (n-C16:1), EC 3.1.3.27
   H2O + Phosphatidylglycerophosphate (dihexadec-9-enoyl, n-C16:1) => Phosphatidylglycerol (dihexadec-9-enoyl, n-C16:1) + Phosphate  (cytosol)
   Genes: WP_008943583.1

43. Phosphatidylserine syntase (n-C16:1), EC 2.7.8.8
   CDP-1,2-dihexadec-9-enoylglycerol + L-Serine => CMP + H+ + Phosphatidylserine (dihexadec-9-enoyl, n-C16:1)  (cytosol)

44. Phosphatidylserine decarboxylase (n-C16:1), EC 4.1.1.65
   H+ + Phosphatidylserine (dihexadec-9-enoyl, n-C16:1) => CO2 + Phosphatidylethanolamine (dihexadec-9enoyl, n-C16:1)  (cytosol)
   Genes: WP_040707394.1

45. Acylphosphatase (C16:1)
   H2O + Hexadecanoyl-phosphate (n-C16:1) => 2 H+ + Hexadecenoate (n-C16:1) + Phosphate  (cytosol)
   Genes: WP_008945982.1

46. Acyl-(acyl carrier protein):phosphate acyltransferase (C18:0)
   H+ + Octadecanoyl-ACP (n-C18:0ACP) + Phosphate => Acyl carrier protein + Octadecanoyl-phosphate (n-C18:0)  (cytosol)
   Genes: WP_040706607.1 or (WP_008943443.1 and WP_040706607.1)

47. Acyl-phosphate:glycerol-3-phosphate acyltransferase (C18:0)
   Glycerol 3-phosphate + Octadecanoyl-phosphate (n-C18:0) => 1-octadecanoyl-sn-glycerol 3-phosphate + H+ + Phosphate  (cytosol)
   Genes: WP_008945968.1

48. 1-octadecanoyl-sn-glycerol 3-phosphate O-acyltransferase (n-C18:0), EC 2.3.1.51
   1-octadecanoyl-sn-glycerol 3-phosphate + Octadecanoyl-ACP (n-C18:0ACP) => Acyl carrier protein + 1,2-dioctadecanoyl-sn-glycerol 3-phosphate  (cytosol)
   Genes: WP_008943925.1

49. CDP-diacylglycerol synthetase (n-C18:0), EC 2.7.7.41
   CTP + H+ + 1,2-dioctadecanoyl-sn-glycerol 3-phosphate => CDP-1,2-dioctadecanoylglycerol + Diphosphate  (cytosol)
   Genes: WP_083859690.1

50. Phosphatidylglycerol synthase (n-C18:0), EC 2.7.8.5
   CDP-1,2-dioctadecanoylglycerol + Glycerol 3-phosphate => CMP + H+ + Phosphatidylglycerophosphate (dioctadecanoyl, n-C18:0)  (cytosol)
   Genes: WP_008943470.1 or WP_008945317.1

51. Phosphatidylglycerol phosphate phosphatase (n-C18:0), EC 3.1.3.27
   H2O + Phosphatidylglycerophosphate (dioctadecanoyl, n-C18:0) => Phosphatidylglycerol (dioctadecanoyl, n-C18:0) + Phosphate  (cytosol)
   Genes: WP_008943583.1

52. Phosphatidylserine syntase (n-C18:0), EC 2.7.8.8
   CDP-1,2-dioctadecanoylglycerol + L-Serine => CMP + H+ + Phosphatidylserine (dioctadecanoyl, n-C18:0)  (cytosol)
   Genes: WP_008944832.1

53. Phosphatidylserine decarboxylase (n-C18:0), EC 4.1.1.65
   H+ + Phosphatidylserine (dioctadecanoyl, n-C18:0) => CO2 + Phosphatidylethanolamine (dioctadecanoyl, n-C18:0)  (cytosol)
   Genes: WP_040707394.1

54. Acylphosphatase (C18:0)
   H2O + Octadecanoyl-phosphate (n-C18:0) => 2 H+ + Octadecanoate (n-C18:0) + Phosphate  (cytosol)
   Genes: WP_008945982.1

55. 2-acyl-glycerophospho-ethanolamine acyltransferase (n-C18:0), EC 2.3.1.40
   2-Acyl-sn-glycero-3-phosphoethanolamine (n-C18:0) + ATP + Octadecanoate (n-C18:0) => AMP + Phosphatidylethanolamine (dioctadecanoyl, n-C18:0) + Diphosphate  (cytosol)
   Genes: WP_008943421.1

56. Acyl-(acyl carrier protein):phosphate acyltransferase (C18:1)
   H+ + Cis-octadec-11-enoyl-[acyl-carrier protein] (n-C18:1) + Phosphate => Acyl carrier protein + Octadecanoyl-phosphate (n-C18:1)  (cytosol)
   Genes: WP_040706607.1 or (WP_008943443.1 and WP_040706607.1)

57. Acyl-phosphate:glycerol-3-phosphate acyltransferase (C18:1)
   Glycerol 3-phosphate + Octadecanoyl-phosphate (n-C18:1) => 1-octadec-11-enoyl-sn-glycerol 3-phosphate + H+ + Phosphate  (cytosol)
   Genes: WP_008945968.1

58. 1-octadec-7-enoyl-sn-glycerol 3-phosphate O-acyltransferase (n-C18:1), EC 2.3.1.51
   1-octadec-11-enoyl-sn-glycerol 3-phosphate + Cis-octadec-11-enoyl-[acyl-carrier protein] (n-C18:1) => Acyl carrier protein + 1,2-dioctadec-11-enoyl-sn-glycerol 3-phosphate  (cytosol)
   Genes: WP_008943925.1

59. CDP-diacylglycerol synthetase (n-C18:1), EC 2.7.7.41
   CTP + H+ + 1,2-dioctadec-11-enoyl-sn-glycerol 3-phosphate => CDP-1,2-dioctadec-11-enoylglycerol + Diphosphate  (cytosol)
   Genes: WP_083859690.1

60. Phosphatidylglycerol synthase (n-C18:1), EC 2.7.8.5
   CDP-1,2-dioctadec-11-enoylglycerol + Glycerol 3-phosphate => CMP + H+ + Phosphatidylglycerophosphate (dioctadec-11-enoyl, n-C18:1)  (cytosol)
   Genes: WP_008943470.1 or WP_008945317.1

61. Phosphatidylglycerol phosphate phosphatase (n-C18:1), EC 3.1.3.27
   H2O + Phosphatidylglycerophosphate (dioctadec-11-enoyl, n-C18:1) => Phosphatidylglycerol (dioctadec-11-enoyl, n-C18:1) + Phosphate  (cytosol)
   Genes: WP_008943583.1

62. Phosphatidylserine syntase (n-C18:1), EC 2.7.8.8
   CDP-1,2-dioctadec-11-enoylglycerol + L-Serine => CMP + H+ + Phosphatidylserine (dioctadec-11-enoyl, n-C18:1)  (cytosol)

63. Phosphatidylserine decarboxylase (n-C18:1), EC 4.1.1.65
   H+ + Phosphatidylserine (dioctadec-11-enoyl, n-C18:1) => CO2 + Phosphatidylethanolamine (dioctadec-11-enoyl, n-C18:1)  (cytosol)
   Genes: WP_040707394.1

64. Acylphosphatase (C18:1)
   H2O + Octadecanoyl-phosphate (n-C18:1) => 2 H+ + Octadecenoate (n-C18:1) + Phosphate  (cytosol)
   Genes: WP_008945982.1

65. Diacylglycerol kinase (n-C16:1)
   1,2-Diacyl-sn-glycerol (dihexadec-9-enoyl, n-C16:1) + ATP => ADP + H+ + 1,2-dihexadec-9-enoyl-sn-glycerol 3-phosphate  (cytosol)
   Genes: WP_051013178.1

66. Diacylglycerol kinase (n-C18:1)
   1,2-Diacyl-sn-glycerol (dioctadec-11-enoyl, n-C18:1) + ATP => ADP + H+ + 1,2-dioctadec-11-enoyl-sn-glycerol 3-phosphate  (cytosol)
   Genes: WP_051013178.1

67. Glycerophosphodiester phosphodiesterase (Glycerophosphocholine), EC 3.1.4.46
   Sn-Glycero-3-phosphocholine + H2O => Choline + Glycerol 3-phosphate + H+  (cytosol)
   Genes: WP_008943077.1 or WP_008943142.1

68. Glycerol-3-phosphate dehydrogenase (NAD), EC 1.1.1.94
   Glycerol 3-phosphate + NAD+ <=> Dihydroxyacetone phosphate + H+ + NADH  (cytosol)
   Genes: WP_008944771.1 or WP_008945323.1

69. Glycerol-3-phosphate dehydrogenase (NADP), EC 1.1.1.94
   Dihydroxyacetone phosphate + H+ + NADPH => Glycerol 3-phosphate + NADP+  (cytosol)
   Genes: WP_008944771.1

70. Glycerophosphodiester phosphodiesterase (Glycerophosphoserine), EC 3.1.4.46
   Glycerophosphoserine + H2O => Glycerol 3-phosphate + H+ + L-Serine  (cytosol)
   Genes: WP_008943077.1

71. Glycerophosphodiester phosphodiesterase (Glycerophosphoglycerol), EC 3.1.4.46
   Glycerophosphoglycerol + H2O => Glycerol + Glycerol 3-phosphate + H+  (cytosol)
   Genes: WP_008943077.1 or WP_008943142.1

72. Glycerophosphodiester phosphodiesterase (Glycerophosphoinositol), EC 3.1.4.44
   Sn-Glycero-3-phospho-1-inositol + H2O => Glycerol 3-phosphate + H+ + Myo-Inositol  (cytosol)
   Genes: WP_008943077.1

73. Lysophospholipase L2 (2-acylglycerophosphoethanolamine, n-C16:0), EC 3.1.1.5
   2-Acyl-sn-glycero-3-phosphoethanolamine (n-C16:0) + H2O => Sn-Glycero-3-phosphoethanolamine + H+ + Hexadecanoate (n-C16:0)  (cytosol)
   Genes: WP_008944110.1

74. Glycerophosphodiester phosphodiesterase (Glycerophosphoethanolamine), EC 3.1.4.46
   Sn-Glycero-3-phosphoethanolamine + H2O => Ethanolamine + Glycerol 3-phosphate + H+  (cytosol)
   Genes: WP_008943077.1 or WP_008943142.1

75. Lysophospholipase L2 (2-acylglycerophosphoethanolamine, n-C18:0), EC 3.1.1.5
   2-Acyl-sn-glycero-3-phosphoethanolamine (n-C18:0) + H2O => Sn-Glycero-3-phosphoethanolamine + H+ + Octadecanoate (n-C18:0)  (cytosol)
   Genes: WP_008944110.1

76. Phosphatidylglycerol phosphate phosphatase (periplasm, n-C14:0), EC 3.1.3.27
   H2O + Phosphatidylglycerophosphate (didodecanoyl, n-C12:0) => Phosphatidylglycerol (didodecanoyl, n-C12:0) + Phosphate  (periplasm)
   Genes: WP_008943583.1

77. Phospholipase A2 (phosphatidylglycerol, n-C12:0) (periplasm)
   H2O + Phosphatidylglycerol (didodecanoyl, n-C12:0) => 1-Acyl-sn-glycero-3-phosphoglycerol (n-C12:0) + Dodecanoate (n-C12:0) + H+  (periplasm)

78. Lysophospholipase L1 (2-acylglycerophosphoglycerol, n-C12:0) (periplasm)
   1-Acyl-sn-glycero-3-phosphoglycerol (n-C12:0) + H2O => Dodecanoate (n-C12:0) + Glycerophosphoglycerol + H+  (periplasm)
   Genes: WP_008943738.1

79. Phosphatidylglycerol phosphate phosphatase (periplasm, n-C14:0)
   H2O + Phosphatidylglycerophosphate (ditetradecanoyl, n-C14:0) => Phosphatidylglycerol (ditetradecanoyl, n-C14:0) + Phosphate  (periplasm)
   Genes: WP_008943583.1

80. Phospholipase A2 (phosphatidylglycerol, n-C14:0) (periplasm)
   H2O + Phosphatidylglycerol (ditetradecanoyl, n-C14:0) => 1-Acyl-sn-glycero-3-phosphoglycerol (n-C14:0) + H+ + Tetradecanoate (n-C14:0)  (periplasm)

81. Lysophospholipase L1 (2-acylglycerophosphoglycerol, n-C14:0) (periplasm)
   1-Acyl-sn-glycero-3-phosphoglycerol (n-C14:0) + H2O => Glycerophosphoglycerol + H+ + Tetradecanoate (n-C14:0)  (periplasm)
   Genes: WP_008943738.1

82. Phosphatidylglycerol phosphate phosphatase (periplasm, n-C14:1)
   H2O + Phosphatidylglycerophosphate (ditetradec-7-enoyl, n-C14:1) => Phosphatidylglycerol (ditetradec-7-enoyl, n-C14:1) + Phosphate  (periplasm)
   Genes: WP_008943583.1

83. Phospholipase A2 (phosphatidylglycerol, n-C14:1) (periplasm)
   H2O + Phosphatidylglycerol (ditetradec-7-enoyl, n-C14:1) => 1-Acyl-sn-glycero-3-phosphoglycerol (n-C14:1) + H+ + Tetradecenoate (n-C14:1)  (periplasm)

84. Lysophospholipase L1 (2-acylglycerophosphoglycerol, n-C14:1) (periplasm)
   1-Acyl-sn-glycero-3-phosphoglycerol (n-C14:1) + H2O => Glycerophosphoglycerol + H+ + Tetradecenoate (n-C14:1)  (periplasm)
   Genes: WP_008943738.1

85. Phosphatidylglycerol phosphate phosphatase (periplasm, n-C16:0), EC 3.1.3.27
   H2O + Phosphatidylglycerophosphate (dihexadecanoyl, n-C16:0) => Phosphatidylglycerol (dihexadecanoyl, n-C16:0) + Phosphate  (periplasm)
   Genes: WP_008943583.1

86. Phospholipase A2 (phosphatidylglycerol, n-C16:0) (periplasm)
   H2O + Phosphatidylglycerol (dihexadecanoyl, n-C16:0) => 1-Acyl-sn-glycero-3-phosphoglycerol (n-C16:0) + H+ + Hexadecanoate (n-C16:0)  (periplasm)

87. Lysophospholipase L1 (2-acylglycerophosphoglycerol, n-C16:0) (periplasm)
   1-Acyl-sn-glycero-3-phosphoglycerol (n-C16:0) + H2O => Glycerophosphoglycerol + H+ + Hexadecanoate (n-C16:0)  (periplasm)
   Genes: WP_008943738.1

88. Phosphatidylglycerol phosphate phosphatase (periplasm, n-C16:1), EC 3.1.3.27
   H2O + Phosphatidylglycerophosphate (dihexadec-9-enoyl, n-C16:1) => Phosphatidylglycerol (dihexadec-9-enoyl, n-C16:1) + Phosphate  (periplasm)
   Genes: WP_008943583.1

89. Phospholipase A2 (phosphatidylglycerol, n-C16:1) (periplasm)
   H2O + Phosphatidylglycerol (dihexadec-9-enoyl, n-C16:1) => 1-Acyl-sn-glycero-3-phosphoglycerol (n-C16:1) + H+ + Hexadecenoate (n-C16:1)  (periplasm)

90. Lysophospholipase L1 (2-acylglycerophosphoglycerol, n-C16:1) (periplasm)
   1-Acyl-sn-glycero-3-phosphoglycerol (n-C16:1) + H2O => Glycerophosphoglycerol + H+ + Hexadecenoate (n-C16:1)  (periplasm)
   Genes: WP_008943738.1

91. Phosphatidylglycerol phosphate phosphatase (periplasm, n-C18:0), EC 3.1.3.27
   H2O + Phosphatidylglycerophosphate (dioctadecanoyl, n-C18:0) => Phosphatidylglycerol (dioctadecanoyl, n-C18:0) + Phosphate  (periplasm)
   Genes: WP_008943583.1

92. Phospholipase A2 (phosphatidylglycerol, n-C18:0) (periplasm)
   H2O + Phosphatidylglycerol (dioctadecanoyl, n-C18:0) => 1-Acyl-sn-glycero-3-phosphoglycerol (n-C18:0) + H+ + Octadecanoate (n-C18:0)  (periplasm)

93. Lysophospholipase L1 (2-acylglycerophosphoglycerol, n-C18:0) (periplasm)
   1-Acyl-sn-glycero-3-phosphoglycerol (n-C18:0) + H2O => Glycerophosphoglycerol + H+ + Octadecanoate (n-C18:0)  (periplasm)
   Genes: WP_008943738.1

94. Phosphatidylglycerol phosphate phosphatase (periplasm, n-C18:1), EC 3.1.3.27
   H2O + Phosphatidylglycerophosphate (dioctadec-11-enoyl, n-C18:1) => Phosphatidylglycerol (dioctadec-11-enoyl, n-C18:1) + Phosphate  (periplasm)
   Genes: WP_008943583.1

95. Phospholipase A2 (phosphatidylglycerol, n-C18:1) (periplasm)
   H2O + Phosphatidylglycerol (dioctadec-11-enoyl, n-C18:1) => 1-Acyl-sn-glycero-3-phosphoglycerol (n-C18:1) + H+ + Octadecenoate (n-C18:1)  (periplasm)

96. Lysophospholipase L1 (2-acylglycerophosphoglycerol, n-C18:1) (periplasm)
   1-Acyl-sn-glycero-3-phosphoglycerol (n-C18:1) + H2O => Glycerophosphoglycerol + H+ + Octadecenoate (n-C18:1)  (periplasm)
   Genes: WP_008943738.1

97. Phospholipase A1 (phosphatidylethanolamine, n-C14:1) (periplasm)
   H2O + Phosphatidylethanolamine (ditetradec-7-enoyl, n-C14:1) => 2-Acyl-sn-glycero-3-phosphoethanolamine (n-C14:1) + H+ + Tetradecenoate (n-C14:1)  (periplasm)

98. Phospholipase A2 (phosphatidate, n-C12:0) (periplasm), EC 3.1.1.4
   H2O + 1,2-didodecanoyl-sn-glycerol 3-phosphate => 1-dodecanoyl-sn-glycerol 3-phosphate + Dodecanoate (n-C12:0) + H+  (periplasm)

99. Lysophospholipase L1 (2-acylglycerophosphotidate, n-C12:0) (periplasm), EC 3.1.1.5
   1-dodecanoyl-sn-glycerol 3-phosphate + H2O => Dodecanoate (n-C12:0) + Glycerol 3-phosphate + H+  (periplasm)
   Genes: WP_008943738.1

100. Phospholipase A2 (phosphatidate, n-C14:0) (periplasm), EC 3.1.1.4
   H2O + 1,2-ditetradecanoyl-sn-glycerol 3-phosphate => 1-tetradecanoyl-sn-glycerol 3-phosphate + H+ + Tetradecanoate (n-C14:0)  (periplasm)

101. Lysophospholipase L1 (2-acylglycerophosphotidate, n-C14:0) (periplasm), EC 3.1.1.5
   1-tetradecanoyl-sn-glycerol 3-phosphate + H2O => Glycerol 3-phosphate + H+ + Tetradecanoate (n-C14:0)  (periplasm)
   Genes: WP_008943738.1

102. Phospholipase A2 (phosphatidate, n-C14:1) (periplasm), EC 3.1.1.4
   H2O + 1,2-ditetradec-7-enoyl-sn-glycerol 3-phosphate => 1-tetradec-7-enoyl-sn-glycerol 3-phosphate + H+ + Tetradecenoate (n-C14:1)  (periplasm)

103. Lysophospholipase L1 (2-acylglycerophosphotidate, n-C14:1) (periplasm), EC 3.1.1.5
   1-tetradec-7-enoyl-sn-glycerol 3-phosphate + H2O => Glycerol 3-phosphate + H+ + Tetradecenoate (n-C14:1)  (periplasm)
   Genes: WP_008943738.1

104. Phospholipase A2 (phosphatidate, n-C16:0) (periplasm), EC 3.1.1.4
   H2O + 1,2-dihexadecanoyl-sn-glycerol 3-phosphate => 1-hexadecanoyl-sn-glycerol 3-phosphate + H+ + Hexadecanoate (n-C16:0)  (periplasm)

105. Lysophospholipase L1 (2-acylglycerophosphotidate, n-C16:0) (periplasm), EC 3.1.1.5
   1-hexadecanoyl-sn-glycerol 3-phosphate + H2O => Glycerol 3-phosphate + H+ + Hexadecanoate (n-C16:0)  (periplasm)
   Genes: WP_008943738.1

106. Phospholipase A2 (phosphatidate, n-C16:1) (periplasm)
   H2O + 1,2-dihexadec-9-enoyl-sn-glycerol 3-phosphate => 1-hexadec-9-enoyl-sn-glycerol 3-phosphate + H+ + Hexadecenoate (n-C16:1)  (periplasm)

107. Lysophospholipase L1 (2-acylglycerophosphotidate, n-C16:1) (periplasm)
   1-hexadec-9-enoyl-sn-glycerol 3-phosphate + H2O => Glycerol 3-phosphate + H+ + Hexadecenoate (n-C16:1)  (periplasm)
   Genes: WP_008943738.1

108. Phospholipase A2 (phosphatidate, n-C18:0) (periplasm), EC 3.1.1.4
   H2O + 1,2-dioctadecanoyl-sn-glycerol 3-phosphate => 1-octadecanoyl-sn-glycerol 3-phosphate + H+ + Octadecanoate (n-C18:0)  (periplasm)

109. Lysophospholipase L1 (2-acylglycerophosphotidate, n-C18:0) (periplasm), EC 3.1.1.5
   1-octadecanoyl-sn-glycerol 3-phosphate + H2O => Glycerol 3-phosphate + H+ + Octadecanoate (n-C18:0)  (periplasm)
   Genes: WP_008943738.1

110. Phospholipase A2 (phosphatidate, n-C18:1) (periplasm)
   H2O + 1,2-dioctadec-11-enoyl-sn-glycerol 3-phosphate => 1-octadec-11-enoyl-sn-glycerol 3-phosphate + H+ + Octadecenoate (n-C18:1)  (periplasm)

111. Lysophospholipase L1 (2-acylglycerophosphotidate, n-C18:1) (periplasm)
   1-octadec-11-enoyl-sn-glycerol 3-phosphate + H2O => Glycerol 3-phosphate + H+ + Octadecenoate (n-C18:1)  (periplasm)
   Genes: WP_008943738.1

112. Phospholipase A2 (phosphatidylethanolamine, n-C12:0) (periplasm)
   H2O + Phosphatidylethanolamine (didodecanoyl, n-C12:0) => 1-Acyl-sn-glycero-3-phosphoethanolamine (n-C12:0) + Dodecanoate (n-C12:0) + H+  (periplasm)

113. Lysophospholipase L1 (2-acylglycerophosphoethanolamine, n-C12:0) (periplasm)
   1-Acyl-sn-glycero-3-phosphoethanolamine (n-C12:0) + H2O => Dodecanoate (n-C12:0) + Sn-Glycero-3-phosphoethanolamine + H+  (periplasm)
   Genes: WP_008943738.1

114. Phospholipase A2 (phosphatidylethanolamine, n-C14:0) (periplasm)
   H2O + Phosphatidylethanolamine (ditetradecanoyl, n-C14:0) => 1-Acyl-sn-glycero-3-phosphoethanolamine (n-C14:0) + H+ + Tetradecanoate (n-C14:0)  (periplasm)

115. Lysophospholipase L1 (2-acylglycerophosphoethanolamine, n-C14:0) (periplasm)
   1-Acyl-sn-glycero-3-phosphoethanolamine (n-C14:0) + H2O => Sn-Glycero-3-phosphoethanolamine + H+ + Tetradecanoate (n-C14:0)  (periplasm)
   Genes: WP_008943738.1

116. Phospholipase A2 (phosphatidylethanolamine, n-C16:0) (periplasm)
   H2O + Phosphatidylethanolamine (dihexadecanoyl, n-C16:0) => 1-Acyl-sn-glycero-3-phosphoethanolamine (n-C16:0) + H+ + Hexadecanoate (n-C16:0)  (periplasm)

117. Lysophospholipase L1 (2-acylglycerophosphoethanolamine, n-C16:0) (periplasm)
   1-Acyl-sn-glycero-3-phosphoethanolamine (n-C16:0) + H2O => Sn-Glycero-3-phosphoethanolamine + H+ + Hexadecanoate (n-C16:0)  (periplasm)
   Genes: WP_008943738.1

118. Phospholipase A2 (phosphatidylethanolamine, n-C18:0) (periplasm)
   H2O + Phosphatidylethanolamine (dioctadecanoyl, n-C18:0) => 1-Acyl-sn-glycero-3-phosphoethanolamine (n-C18:0) + H+ + Octadecanoate (n-C18:0)  (periplasm)

119. Lysophospholipase L1 (2-acylglycerophosphoethanolamine, n-C18:0) (periplasm)
   1-Acyl-sn-glycero-3-phosphoethanolamine (n-C18:0) + H2O => Sn-Glycero-3-phosphoethanolamine + H+ + Octadecanoate (n-C18:0)  (periplasm)
   Genes: WP_008943738.1

Genes: WP_008943421.1, WP_040706607.1, WP_008943443.1, WP_008943925.1, WP_008943094.1, WP_008945968.1, WP_008945982.1, WP_051013178.1, WP_083859690.1, WP_008944771.1, WP_008945323.1, WP_008943077.1, WP_008943142.1, WP_008943738.1, WP_008944110.1, WP_008943583.1, WP_008943470.1, WP_008945317.1, WP_040707394.1, WP_008944832.1